A KEGG organism pathway
Organism: Bradyrhizobium sp. BTAi1 (Prokaryotes > Bacteria > Alphaproteobacteria > Bradyrhizobium)
Genes are placed on KEGG's reference pathway by orthology. The organism may not use every step.

Reaction sequence 1:
1) Propanoyl-CoA => (S)-Methylmalonyl-CoA. ATP + Propanoyl-CoA + HCO3- <=> ADP + Orthophosphate + (S)-Methylmalonyl-CoA (R01859, EC 6.4.1.3). Catalysed by propionyl-CoA carboxylase alpha subunit: BBta_4902; propionyl-CoA carboxylase beta subunit: BBta_5024.
2) (S)-Methylmalonyl-CoA <=> (R)-Methylmalonyl-CoA. (R)-Methylmalonyl-CoA <=> (S)-Methylmalonyl-CoA (R02765, EC 5.1.99.1). Catalysed by methylmalonyl-CoA/ethylmalonyl-CoA epimerase: BBta_4545.
3) (R)-Methylmalonyl-CoA <=> Succinyl-CoA (R00833, EC 5.4.99.2). Catalysed by methylmalonyl-CoA mutase: mutB (BBta_3021), mutA (BBta_3023).

Reaction sequence 2 (genes listed for only part of it):
1) L-Leucine <=> 4-Methyl-2-oxopentanoate. L-Leucine + 2-Oxoglutarate <=> 4-Methyl-2-oxopentanoate + L-Glutamate (R01090, EC 2.6.1.42). Catalysed by branched-chain amino acid aminotransferase: BBta_1739, BBta_0618.
2) 4-Methyl-2-oxopentanoate + Enzyme N6-(lipoyl)lysine => [Dihydrolipoyllysine-residue (2-methylpropanoyl)transferase] S-(3-methylbutanoyl)dihydrolipoyllysine. Reaction R07601 then R07602. No gene is listed for this step.
3) [Dihydrolipoyllysine-residue (2-methylpropanoyl)transferase] S-(3-methylbutanoyl)dihydrolipoyllysine => 3-Methylbutanoyl-CoA + Enzyme N6-(dihydrolipoyl)lysine. Reaction R04097. No gene is listed for this step.
4) Enzyme N6-(dihydrolipoyl)lysine => Enzyme N6-(lipoyl)lysine. Enzyme N6-(dihydrolipoyl)lysine + NAD+ <=> Enzyme N6-(lipoyl)lysine + NADH + H+ (R07618, EC 1.8.1.4). Catalysed by dihydrolipoyl dehydrogenase: lpD (BBta_4459), lpd (BBta_0398).
5) From the product of step 3: 3-Methylbutanoyl-CoA => 3-Methylcrotonyl-CoA. 3-Methylbutanoyl-CoA + FAD <=> 3-Methylcrotonyl-CoA + FADH2 (R04095, EC 1.3.8.4, 1.3.8.7). Catalysed by acyl-CoA dehydrogenase: BBta_7841, BBta_3566, BBta_0668, BBta_5105, BBta_7534, BBta_2922; isovaleryl-CoA dehydrogenase: ivd2 (BBta_6658).
6) 3-Methylcrotonyl-CoA => 3-Methylglutaconyl-CoA. ATP + 3-Methylcrotonyl-CoA + HCO3- <=> ADP + Orthophosphate + 3-Methylglutaconyl-CoA (R04138, EC 6.4.1.4). Catalysed by 3-methylcrotonyl-CoA carboxylase alpha subunit: BBta_4048; 3-methylcrotonyl-CoA carboxylase beta subunit: BBta_4047.
7) 3-Methylglutaconyl-CoA <=> (S)-3-Hydroxy-3-methylglutaryl-CoA. Reaction R02085. No gene is listed for this step.
8) (S)-3-Hydroxy-3-methylglutaryl-CoA => Acetoacetate. (S)-3-Hydroxy-3-methylglutaryl-CoA <=> Acetyl-CoA + Acetoacetate (R01360, EC 4.1.3.4). Catalysed by hydroxymethylglutaryl-CoA lyase: hmgL (BBta_4049).

Further reactions:
* (S)-2-Methylbutanoyl-CoA => 2-Methylbut-2-enoyl-CoA. (S)-2-Methylbutanoyl-CoA + Acceptor <=> 2-Methylbut-2-enoyl-CoA + Reduced acceptor (R03172, EC 1.3.8.7). Catalysed by acyl-CoA dehydrogenase: BBta_7841, BBta_3566, BBta_0668, BBta_5105, BBta_7534, BBta_2922.
* 2-Methylbut-2-enoyl-CoA => (2S,3S)-3-Hydroxy-2-methylbutanoyl-CoA. (2S,3S)-3-Hydroxy-2-methylbutanoyl-CoA <=> 2-Methylbut-2-enoyl-CoA + H2O (R04204, EC 4.2.1.17). Catalysed by enoyl-CoA hydratase: BBta_3005; 3-hydroxyacyl-CoA dehydrogenase / enoyl-CoA hydratase / 3-hydroxybutyryl-CoA epimerase: BBta_0817.
* (2S,3S)-3-Hydroxy-2-methylbutanoyl-CoA <=> 2-Methylacetoacetyl-CoA. (2S,3S)-3-Hydroxy-2-methylbutanoyl-CoA + NAD+ <=> 2-Methylacetoacetyl-CoA + NADH + H+ (R04203, EC 1.1.1.35). Catalysed by 3-hydroxyacyl-CoA dehydrogenase / enoyl-CoA hydratase / 3-hydroxybutyryl-CoA epimerase: BBta_0817.
* 2-Methylacetoacetyl-CoA => Propanoyl-CoA + Acetyl-CoA. Propanoyl-CoA + Acetyl-CoA <=> CoA + 2-Methylacetoacetyl-CoA (R00927, EC 2.3.1.16). Catalysed by acetyl-CoA acyltransferase: pimB (BBta_5147), pimB (BBta_7072), BBta_7123.
* Acetyl-CoA <=> Acetoacetyl-CoA. 2 Acetyl-CoA <=> CoA + Acetoacetyl-CoA (R00238, EC 2.3.1.16, 2.3.1.9). Catalysed by acetyl-CoA C-acetyltransferase: BBta_5006, BBta_5095, pimB, phbA (BBta_7614), BBta_7123, BBta_2746, BBta_3558, atoB (BBta_3575), BBta_2912, BBta_0816.
* 2-Methylpropanoyl-CoA => 2-Methylprop-2-enoyl-CoA. 2-Methylpropanoyl-CoA + Acceptor <=> 2-Methylprop-2-enoyl-CoA + Reduced acceptor (R02661, EC 1.3.8.7). Catalysed by acyl-CoA dehydrogenase: BBta_7841, BBta_3566, BBta_0668, BBta_5105, BBta_7534, BBta_2922.
* 2-Methylprop-2-enoyl-CoA => (S)-3-Hydroxyisobutyryl-CoA. 2-Methylprop-2-enoyl-CoA + H2O <=> (S)-3-Hydroxyisobutyryl-CoA (R04224, EC 4.2.1.17). Catalysed by enoyl-CoA hydratase: BBta_3005; 3-hydroxyacyl-CoA dehydrogenase / enoyl-CoA hydratase / 3-hydroxybutyryl-CoA epimerase: BBta_0817.
* (S)-3-Hydroxyisobutyrate <=> (S)-Methylmalonate semialdehyde. (S)-3-Hydroxyisobutyrate + NAD+ <=> (S)-Methylmalonate semialdehyde + NADH + H+ (R05066, EC 1.1.1.31). Catalysed by 3-hydroxyisobutyrate dehydrogenase: BBta_5125, BBta_1985, BBta_3463, BBta_3581, BBta_0929.
* (S)-Methylmalonate semialdehyde => Methylmalonate. (S)-Methylmalonate semialdehyde + NAD+ + H2O <=> Methylmalonate + NADH + H+ (R03869, EC 1.2.1.3). Catalysed by aldehyde dehydrogenase (NAD+): BBta_7827, BBta_1974, BBta_2831, BBta_3841.
* Methylmalonate => (R)-Methylmalonyl-CoA. Methylmalonate + CoA + ATP <=> (R)-Methylmalonyl-CoA + AMP + Diphosphate (R03383, EC 6.2.1.-). Catalysed by malonyl-CoA/methylmalonyl-CoA synthetase: BBta_0226.
* 3-Methylcrotonyl-CoA <=> 3-Hydroxyisovaleryl-CoA. 3-Hydroxyisovaleryl-CoA <=> 3-Methylcrotonyl-CoA + H2O (R04137, EC 4.2.1.17). Catalysed by enoyl-CoA hydratase: BBta_3005; 3-hydroxyacyl-CoA dehydrogenase / enoyl-CoA hydratase / 3-hydroxybutyryl-CoA epimerase: BBta_0817.
* Acetoacetate <=> Acetoacetyl-CoA. Succinyl-CoA + Acetoacetate <=> Succinate + Acetoacetyl-CoA (R00410, EC 2.8.3.5). Catalysed by 3-oxoacid CoA-transferase subunit A: atoD (BBta_6830); 3-oxoacid CoA-transferase subunit B: atoA (BBta_6829).
* L-Valine <=> 3-Methyl-2-oxobutanoic acid. L-Valine + 2-Oxoglutarate <=> 3-Methyl-2-oxobutanoic acid + L-Glutamate (R01214, EC 2.6.1.42). Catalysed by branched-chain amino acid aminotransferase: BBta_1739, BBta_0618.
* 2-Methyl-3-oxopropanoate => Propanoyl-CoA. 2-Methyl-3-oxopropanoate + CoA + NAD+ <=> Propanoyl-CoA + CO2 + NADH + H+ (R00922, EC 1.2.1.27). Catalysed by malonate-semialdehyde dehydrogenase (acetylating) / methylmalonate-semialdehyde dehydrogenase: BBta_3578.
* L-Isoleucine <=> (S)-3-Methyl-2-oxopentanoic acid. L-Isoleucine + 2-Oxoglutarate <=> (S)-3-Methyl-2-oxopentanoic acid + L-Glutamate (R02199, EC 2.6.1.42). Catalysed by branched-chain amino acid aminotransferase: BBta_1739, BBta_0618.
* L-3-Aminoisobutanoate <=> (S)-Methylmalonate semialdehyde. L-Alanine + (S)-Methylmalonate semialdehyde <=> Pyruvate + L-3-Aminoisobutanoate (R04187, EC 2.6.1.18). Catalysed by beta-alanine--pyruvate transaminase: BBta_7631, BBta_1722.
* L-3-Aminoisobutanoate <=> (S)-Methylmalonate semialdehyde. L-3-Aminoisobutanoate + 2-Oxoglutarate <=> (S)-Methylmalonate semialdehyde + L-Glutamate (R04188, EC 2.6.1.22). Catalysed by 4-aminobutyrate aminotransferase / (S)-3-amino-2-methylpropionate transaminase / 5-aminovalerate transaminase: gabT (BBta_4286).

Name of this pathway: Valine, leucine and isoleucine degradation - Bradyrhizobium sp. BTAi1
KEGG pathway bbt00280
Class: Metabolism > Amino acid metabolism

Modules complete in this genome:
* Propanoyl-CoA metabolism, propanoyl-CoA => succinyl-CoA (M00741)
